A KEGG organism pathway
Organism: Dipodomys ordii (Ord's kangaroo rat) (Eukaryotes > Animals > Mammals > Rodents)
The steps and any description are KEGG's general ones. This genome's genes are matched to them by orthology.

[Reaction sequence 1]
1. Ammonia => Carbamoyl phosphate. 2 ATP + Ammonia + CO2 + H2O <=> 2 ADP + Orthophosphate + Carbamoyl phosphate (R00149, EC 6.3.4.16). Catalysed by carbamoyl-phosphate synthase (ammonia): Cps1 (105995361).
2. Carbamoyl phosphate + L-Ornithine => L-Citrulline. Carbamoyl phosphate + L-Ornithine <=> Orthophosphate + L-Citrulline (R01398, EC 2.1.3.3). Catalysed by ornithine carbamoyltransferase: Otc (105993465).
3. L-Citrulline + L-Aspartate => N-(L-Arginino)succinate. ATP + L-Citrulline + L-Aspartate <=> AMP + Diphosphate + N-(L-Arginino)succinate (R01954, EC 6.3.4.5). Catalysed by argininosuccinate synthase: Ass1 (105989401).
4. N-(L-Arginino)succinate => L-Arginine + Fumarate. N-(L-Arginino)succinate <=> Fumarate + L-Arginine (R01086, EC 4.3.2.1). Catalysed by argininosuccinate lyase: Asl (105998503).
5. L-Arginine => L-Ornithine + Urea. L-Arginine + H2O <=> L-Ornithine + Urea (R00551, EC 3.5.3.1). Catalysed by arginase: Arg2 (105986096), Arg1 (105993532).

[Reaction sequence 2 (genes listed for only part of it)]
1. Ammonia => L-Glutamine. ATP + L-Glutamate + Ammonia <=> ADP + Orthophosphate + L-Glutamine (R00253, EC 6.3.1.2). Catalysed by glutamine synthetase: Glul (105985244).
2. L-Glutamine => Carbamoyl phosphate. 2 ATP + L-Glutamine + HCO3- + H2O <=> 2 ADP + Orthophosphate + L-Glutamate + Carbamoyl phosphate (R00575, EC 6.3.5.5). Catalysed by carbamoyl-phosphate synthase / aspartate carbamoyltransferase / dihydroorotase: Cad (105983698).
3. Carbamoyl phosphate => L-Citrulline. Reaction R01398 (Otc), as in step 2 of reaction sequence 1.
4. L-Citrulline => N-(L-Arginino)succinate. Reaction R01954 (Ass1), as in step 3 of reaction sequence 1.
5. N-(L-Arginino)succinate => L-Arginine. Reaction R01086 (Asl), as in step 4 of reaction sequence 1.
6. L-Arginine => CO2 + Ammonia. Reaction R13308. No gene is listed for this step.

[Further reactions]
L-Glutamate => N-Acetyl-L-glutamate. Acetyl-CoA + L-Glutamate <=> CoA + N-Acetyl-L-glutamate (R00259, EC 2.3.1.1). Catalysed by N-acetylglutamate synthase: Nags (105997507).
N-Acetylornithine => L-Ornithine. N-Acetylornithine + H2O <=> Acetate + L-Ornithine (R00669, EC 3.5.1.14). Catalysed by aminoacylase: Acy1 (105994617).
L-Glutamate <=> Ammonia. L-Glutamate + NAD+ + H2O <=> 2-Oxoglutarate + Ammonia + NADH + H+ (R00243, EC 1.4.1.3). Catalysed by glutamate dehydrogenase (NAD(P)+): 105987442, 106001615.
L-Glutamate <=> Ammonia. L-Glutamate + NADP+ + H2O <=> 2-Oxoglutarate + Ammonia + NADPH + H+ (R00248, EC 1.4.1.3). Catalysed by glutamate dehydrogenase (NAD(P)+): 105987442, 106001615.
L-Arginine <=> L-Citrulline. 2 L-Arginine + 4 Oxygen + 3 NADPH + 3 H+ <=> 2 Nitric oxide + 2 L-Citrulline + 3 NADP+ + 4 H2O (R00557, EC 1.14.13.39). Catalysed by nitric-oxide synthase, brain: Nos1 (105984213); nitric-oxide synthase, inducible: Nos2 (105985658); nitric-oxide synthase, endothelial: Nos3 (105993873).
L-Glutamine => Ammonia. L-Glutamine + H2O <=> L-Glutamate + Ammonia (R00256, EC 3.5.1.2, 6.3.5.5). Catalysed by glutaminase: Gls2 (105990572), Gls (105994187); carbamoyl-phosphate synthase / aspartate carbamoyltransferase / dihydroorotase: Cad.
2-Oxoglutarate => L-Glutamate. L-Alanine + 2-Oxoglutarate <=> Pyruvate + L-Glutamate (R00258, EC 2.6.1.2). Catalysed by alanine transaminase: Gpt (105999018), Gpt2 (106000854).
2-Oxoglutarate => L-Glutamate. L-Aspartate + 2-Oxoglutarate <=> Oxaloacetate + L-Glutamate (R00355, EC 2.6.1.1). Catalysed by aspartate aminotransferase, cytoplasmic: Got1 (105986745), Got1l1 (105991596); aspartate aminotransferase, mitochondrial: Got2 (105983114).

Name of this pathway: Arginine biosynthesis - Dipodomys ordii (Ord's kangaroo rat)
KEGG pathway dord00220
Class: Metabolism > Amino acid metabolism

[Modules complete in this genome]
Urea cycle (M00029)
Arginine biosynthesis, ornithine => arginine (M00844)
